16S rRNA modification in Rhodospirillum rubrum ATCC 11170

Genome GCF_000013085.1 (Alphaproteobacteria); 11 of 16 orthologous groups present.

- RsmA, 16S rRNA A1518 and A1519 N6-dimethyltransferase RsmA/KsgA/DIM1 (COG0030; EC 2.1.1.182): RRU_RS02270 (WP_011388190.1, 288 aa)
- RsmB, 16S rRNA C967 or C1407 C5-methylase, RsmB/RsmF family (COG0144; EC 2.1.1.176): RRU_RS01275 (WP_011387996.1, 454 aa), RRU_RS18895 (WP_011391407.1, 438 aa)
- RsmD, 16S rRNA G966 N2-methylase RsmD (COG0742; EC 2.1.1.171): RRU_RS03400 (WP_011388411.1, 192 aa)
- RsmE, 16S rRNA U1498 N3-methylase RsmE (COG1385; EC 2.1.1.193): RRU_RS02985 (WP_011388329.1, 247 aa)
- RsmG, 16S rRNA G527 N7-methylase RsmG (COG0357; EC 2.1.1.170): RRU_RS18725 (WP_011391373.1, 201 aa)
- RmsH, 16S rRNA C1402 N4-methylase RsmH (COG0275; EC 2.1.1.199): RRU_RS05000 (WP_011388713.1, 326 aa)
- RsmI, 16S rRNA C1402 (ribose-2'-O) methylase RsmI (COG0313; EC 2.1.1.198): RRU_RS19055 (WP_014626638.1, 289 aa)
- RimM, 16S rRNA maturation factor RimM (COG0806): RRU_RS06210 (WP_011388941.1, 201 aa)
- RsuA, 16S rRNA U516 or 23S rRNA U2605 pseudouridylate synthase RsuA (COG1187; EC 5.4.99.19): RRU_RS03395 (WP_011388410.1, 293 aa), RRU_RS10055 (WP_011389692.1, 199 aa)
- YbeY, 16S rRNA maturation RNase YbeY (COG0319): RRU_RS19455 (WP_011391519.1, 200 aa)
- RlmE, 16S rRNA U1369 methylase RlmE/FtsJ (COG0293): RRU_RS01285 (WP_011387998.1, 263 aa)
Not found in this genome: RsmC (COG2813), IMP4 (COG2136), Nop10 (COG2260), Tsr3 (COG2042), GAR1 (COG3277)
